Tricarboxylic acid cycle in Cercospora zeae-maydis SCOH1-5

Class: Carbohydrate metabolism. Proteins placed by automatic annotation (unreviewed entries).

Sub-pathway: succinate from succinyl-CoA (ligase route)
Step 1 of 1: succinate--CoA ligase (ADP-forming) (EC 6.2.1.5). Genes: CERZMDRAFT_49467 (A0A6A6F771), CERZMDRAFT_107100 (A0A6A6F8J6)
  succinate + ATP + CoA = succinyl-CoA + ADP + phosphate [RHEA:17661]

Sub-pathway: fumarate from succinate (eukaryal route)
Step 1 of 1: succinate dehydrogenase (EC 1.3.5.1). Genes: CERZMDRAFT_69099 (A0A6A6FBR8), CERZMDRAFT_90648 (A0A6A6FHF1), CERZMDRAFT_104293 (A0A6A6FW90)
  a quinone + succinate = fumarate + a quinol [RHEA:40523]
